Glycogen biosynthesis in Aquimarina atlantica

Class: Glycan biosynthesis. Proteins placed by automatic annotation (unreviewed entries).

Member: starch synthase (EC 2.4.1.21). Genes: glgA (ATO12_02330, A0A023C017)
  [(1->4)-alpha-D-glucosyl](n) + ADP-alpha-D-glucose = [(1->4)-alpha-D-glucosyl](n+1) + ADP + H(+) [RHEA:18189]
Other members. Genes: glgB (ATO12_02340, A0A023C159)
